Predicted complex CEACAM7-GPC1-GPC3-GPC4 and others
Organism: Homo sapiens
Complex Portal accession: CPX-14615

Components:
1. GPC4 (Glypican-4, UniProt O75487)
2. GPC1 (Glypican-1, UniProt P35052)
3. GPC3 (Glypican-3, UniProt P51654)
4. CEACAM7 (Cell adhesion molecule CEACAM7, UniProt Q14002)
5. LRRTM3 (Leucine-rich repeat transmembrane neuronal protein 3, UniProt Q86VH5)
6. HBEGF (Proheparin-binding EGF-like growth factor, UniProt Q99075)
7. GPC6 (Glypican-6, UniProt Q9Y625)
8. USP3 (Ubiquitin carboxyl-terminal hydrolase 3, UniProt Q9Y6I4)

hu.MAP: huMAP3_11597.1
Evidence: machine learning method evidence used in automatic assertion (ECO:0008004)